MapMan bin: Cytoskeleton organisation > microtubular network > microtubule Tubulin heterodimer formation > gamma-Tubulin Ring Complex (gamma-TuRC)
Species: Prasinoderma coloniale
Database: MapMan bin assignment (PLAZA 5.0)
Identifier: 20.1.2.1
Parent bin: Cytoskeleton organisation > microtubular network > microtubule Tubulin heterodimer formation
Child terms with annotated genes: Cytoskeleton organisation > microtubular network > microtubule Tubulin heterodimer formation > gamma-Tubulin Ring Complex (gamma-TuRC) > gamma tubulin component TUG1 (1); Cytoskeleton organisation > microtubular network > microtubule Tubulin heterodimer formation > gamma-Tubulin Ring Complex (gamma-TuRC) > component GCP2 (1); Cytoskeleton organisation > microtubular network > microtubule Tubulin heterodimer formation > gamma-Tubulin Ring Complex (gamma-TuRC) > component GCP3 (1); Cytoskeleton organisation > microtubular network > microtubule Tubulin heterodimer formation > gamma-Tubulin Ring Complex (gamma-TuRC) > component GCP4 (1)

Cytoskeleton organisation > microtubular network > microtubule Tubulin heterodimer formation > gamma-Tubulin Ring Complex (gamma-TuRC) > gamma tubulin component TUG1 (1):
PRCOL_00004163

Cytoskeleton organisation > microtubular network > microtubule Tubulin heterodimer formation > gamma-Tubulin Ring Complex (gamma-TuRC) > component GCP2 (1):
PRCOL_00000469

Cytoskeleton organisation > microtubular network > microtubule Tubulin heterodimer formation > gamma-Tubulin Ring Complex (gamma-TuRC) > component GCP3 (1):
PRCOL_00005400

Cytoskeleton organisation > microtubular network > microtubule Tubulin heterodimer formation > gamma-Tubulin Ring Complex (gamma-TuRC) > component GCP4 (1):
- PRCOL_00000976
